One subsystem of KBase model GCF_000022365.1, a genome-scale metabolic model of Thermococcus gammatolerans EJ3: 3 reactions and 3 genes.
The model file names no subsystems; reactions are grouped by the subsystem or pathway that their identifiers have in BiGG, VMH, KEGG or MetaCyc, so a group may be only a fragment of its pathway.

- H2O + Acetylphosphate → Phosphate + Acetate + H+ in the cytosol. Acetyl phosphate phosphohydrolase (EC 3.6.1.7), encoded by TGAM_RS01755.
- NADP + L-Malate ⇌ NADPH + CO2 + Pyruvate in the cytosol. (S)-Malate:NADP+ oxidoreductase(oxaloacetate-decarboxylating) (EC 1.1.1.40), encoded by TGAM_RS02030.
- H2O + ATP + Pyruvate → Phosphate + AMP + Phosphoenolpyruvate + 3 H+ in the cytosol. ATP:pyruvate,water phosphotransferase (EC 2.7.9.2), encoded by ppsA.

Subsystem: Pyruvate metabolism